Organism: Flagellimonas hadalis. Proteins placed by automatic annotation (unreviewed entries).

Member: phosphatidylglycerol--prolipoprotein diacylglyceryl transferase (EC 2.5.1.145). Genes: lgt (FOT42_010530, A0A5N5IU69)
  L-cysteinyl-[prolipoprotein] + a 1,2-diacyl-sn-glycero-3-phospho-(1'-sn-glycerol) = an S-1,2-diacyl-sn-glyceryl-L-cysteinyl-[prolipoprotein] + sn-glycerol 1-phosphate + H(+) [RHEA:56712]

Pathway: lipoprotein biosynthesis (diacylglyceryl transfer) (protein modification) in Flagellimonas hadalis.
